23S rRNA modification in Yimella cx-51

Genome GCF_017654605.1 (Actinomycetota); 3 of 12 orthologous groups present.

- RlmL, 23S rRNA G2445 N2-methylase RlmL (COG0116; EC 2.1.1.173): J5M86_RS09725 (WP_188060528.1, 316 aa)
- RlmN, 23S rRNA A2503 and tRNA A37 adenine C2-methylase RlmN (COG0820; EC 2.1.1.192): J5M86_RS05195 (WP_188060155.1, 387 aa)
- RluA, 23S rRNA- or tRNA-specific pseudouridine synthase RluA (COG0564; EC 5.4.99.28;EC 5.4.99.29): J5M86_RS07855 (WP_188061147.1, 313 aa), J5M86_RS09145 (WP_188060630.1, 309 aa)
Not found in this genome: RlmE (COG0293), RlmF (COG3129), RlmH (COG1576), RlmJ (COG2961), RlmK (COG1092), RlmM (COG2933), RlhA (COG0826), MrnC (COG1939), YhaM (COG3481)
